A KEGG organism pathway
Organism: Capnocytophaga sputigena (Prokaryotes > Bacteria > Bacteroidota > Capnocytophaga)
The steps and any description are KEGG's general ones. This genome's genes are matched to them by orthology.
Only part of this genome's gene assignments is listed here.

Reactions
* di-trans,poly-cis-Undecaprenyl diphosphate => di-trans,poly-cis-Undecaprenyl phosphate. di-trans,poly-cis-Undecaprenyl diphosphate + H2O <=> di-trans,poly-cis-Undecaprenyl phosphate + Orthophosphate (R05627, EC 3.6.1.27). Catalysed by undecaprenyl-diphosphatase: CGC55_02595; undecaprenyl-diphosphatase: CGC55_05970.
* UDP-N-acetyl-D-glucosamine + di-trans,poly-cis-Undecaprenyl phosphate => N-Acetyl-alpha-D-glucosaminyl-diphospho-ditrans,octacis-undecaprenol. UDP-N-acetyl-D-glucosamine + di-trans,poly-cis-Undecaprenyl phosphate <=> N-Acetyl-alpha-D-glucosaminyl-diphospho-ditrans,octacis-undecaprenol + UMP (R12859, EC 2.7.8.33). Catalysed by UDP-GlcNAc:undecaprenyl-phosphate/decaprenyl-phosphate GlcNAc-1-phosphate transferase: CGC55_12180.

The pathway described above: Teichoic acid biosynthesis - Capnocytophaga sputigena
KEGG pathway cspu00552
Class: Metabolism > Glycan biosynthesis and metabolism
